L-lysine biosynthesis via DAP pathway in Gordonia desulfuricans

Class: Amino-acid biosynthesis. Proteins placed by automatic annotation (unreviewed entries).

Sub-pathway: (S)-tetrahydrodipicolinate from L-aspartate
Step 1 of 4: aspartate kinase (EC 2.7.2.4). Genes: GYA93_08315 (A0A7K3LMW5)
  L-aspartate + ATP = 4-phospho-L-aspartate + ADP [RHEA:23776]
Step 2 of 4: aspartate-semialdehyde dehydrogenase (EC 1.2.1.11). Genes: asd (GYA93_08320, A0A7K3LMV5)
  L-aspartate 4-semialdehyde + phosphate + NADP(+) = 4-phospho-L-aspartate + NADPH + H(+) [RHEA:24284]
Step 3 of 4: 4-hydroxy-tetrahydrodipicolinate synthase (EC 4.3.3.7). Genes: dapA (GYA93_14905, A0A7K3LRM2)
  L-aspartate 4-semialdehyde + pyruvate = (2S,4S)-4-hydroxy-2,3,4,5-tetrahydrodipicolinate + H2O + H(+) [RHEA:34171]
Step 4 of 4: 4-hydroxy-tetrahydrodipicolinate reductase (EC 1.17.1.8). Genes: dapB (GYA93_14970, A0A7K3LRJ8)
  (S)-2,3,4,5-tetrahydrodipicolinate + NAD(+) + H2O = (2S,4S)-4-hydroxy-2,3,4,5-tetrahydrodipicolinate + NADH + H(+) [RHEA:35323]
  (S)-2,3,4,5-tetrahydrodipicolinate + NADP(+) + H2O = (2S,4S)-4-hydroxy-2,3,4,5-tetrahydrodipicolinate + NADPH + H(+) [RHEA:35331]

Sub-pathway: LL-2,6-diaminopimelate from (S)-tetrahydrodipicolinate (succinylase route)
Step 1 of 3: 2,3,4,5-tetrahydropyridine-2,6-dicarboxylate N-succinyltransferase (EC 2.3.1.117). Genes: dapD (GYA93_00390, A0A7K3LIF6)
  (S)-2,3,4,5-tetrahydrodipicolinate + succinyl-CoA + H2O = (S)-2-succinylamino-6-oxoheptanedioate + CoA [RHEA:17325]
Step 3 of 3: succinyl-diaminopimelate desuccinylase (EC 3.5.1.18). Genes: GYA93_01005 (A0A7K3LKV0)
  N-succinyl-(2S,6S)-2,6-diaminopimelate + H2O = (2S,6S)-2,6-diaminopimelate + succinate [RHEA:22608]

Sub-pathway: DL-2,6-diaminopimelate from LL-2,6-diaminopimelate
Step 1 of 1: diaminopimelate epimerase (EC 5.1.1.7). Genes: dapF (GYA93_07595, A0A7K3LMF9)
  (2S,6S)-2,6-diaminopimelate = meso-2,6-diaminopimelate [RHEA:15393]

Sub-pathway: L-lysine from DL-2,6-diaminopimelate
Step 1 of 1: diaminopimelate decarboxylase (EC 4.1.1.20). Genes: lysA (GYA93_12370, A0A7K3LQ60)
  meso-2,6-diaminopimelate + H(+) = L-lysine + CO2 [RHEA:15101]
